Oxidative phosphorylation - Psychrobacillus glaciei
KEGG pathway psyo00190
Organism: Psychrobacillus glaciei (Prokaryotes > Bacteria > Bacilli > Psychrobacillus)
Genes are placed on KEGG's reference pathway by orthology. The organism may not use every step.
Class: Metabolism > Energy metabolism

## Reactions
Succinate + Quinone => Fumarate + Hydroquinone. Quinone + Succinate <=> Hydroquinone + Fumarate (R02164, EC 1.3.5.1). Catalysed by succinate dehydrogenase flavoprotein subunit: PB01_12675; succinate dehydrogenase iron-sulfur subunit: PB01_12670; succinate dehydrogenase cytochrome b subunit: PB01_12680.

## Other genes on the map
PB01_10505: NAD(P)/FAD-dependent oxidoreductase [K03885; EC 1.6.5.9]
PB01_13840: NAD(P)/FAD-dependent oxidoreductase [K03885; EC 1.6.5.9]
PB01_13865: NAD(P)/FAD-dependent oxidoreductase [K03885; EC 1.6.5.9]
PB01_07655: ubiquinol-cytochrome c reductase iron-sulfur subunit [K03886; EC 7.1.1.8]
PB01_07660: cytochrome b6 [K03887; EC 7.1.1.8]
PB01_07665: cytochrome C oxidase Cbb3 [K03888; EC 7.1.1.8]
PB01_05625: protoheme IX farnesyltransferase [K02257; EC 2.5.1.141]
PB01_10375: protoheme IX farnesyltransferase [K02257; EC 2.5.1.141]
ctaF (PB01_05645): cytochrome c oxidase subunit IVB [K02277; EC 7.1.1.9]
PB01_05640: cytochrome (ubi)quinol oxidase subunit III [K02276; EC 7.1.1.9]
PB01_05635: cytochrome ubiquinol oxidase subunit I [K02274; EC 7.1.1.9]
PB01_07840: cytochrome B5 [K02275; EC 7.1.1.9]
coxB (PB01_05630): cytochrome c oxidase subunit II [K02275; EC 7.1.1.9]
PB01_05620: heme A synthase [K02259; EC 1.17.99.9]
qoxD (PB01_01970): cytochrome aa3 quinol oxidase subunit IV [K02829; EC 7.1.1.5]
qoxC (PB01_01975): cytochrome aa3 quinol oxidase subunit III [K02828; EC 7.1.1.5]
qoxB (PB01_01980): cytochrome aa3 quinol oxidase subunit I [K02827; EC 7.1.1.5]
qoxA (PB01_01985): cytochrome aa3 quinol oxidase subunit II [K02826; EC 7.1.1.5]
PB01_16470: cytochrome ubiquinol oxidase subunit I [K00425; EC 7.1.1.7]
PB01_16465: cytochrome d ubiquinol oxidase subunit II [K00426; EC 7.1.1.7]
PB01_03420: F0F1 ATP synthase subunit alpha [K02111; EC 7.1.2.2, 7.2.2.1]
atpD (PB01_03430): F0F1 ATP synthase subunit beta [K02112; EC 7.1.2.2, 7.2.2.1]
PB01_18855: hypothetical protein [K02112; EC 7.1.2.2, 7.2.2.1]
PB01_03425: F0F1 ATP synthase subunit gamma [K02115]
PB01_03415: F0F1 ATP synthase subunit delta [K02113]
PB01_03435: F0F1 ATP synthase subunit epsilon [K02114]
PB01_03400: F0F1 ATP synthase subunit A [K02108]
atpF (PB01_03410): ATP synthase F0 subunit B [K02109]
PB01_03405: F0F1 ATP synthase subunit C [K02110]
PB01_18155: manganese-dependent inorganic pyrophosphatase [K15986; EC 3.6.1.1]
PB01_14790: pyrophosphatase PpaX [K06019; EC 3.6.1.1]

## Modules complete in this genome
Cytochrome bc1 complex respiratory unit (M00151)
Cytochrome c oxidase, prokaryotes (M00155)
Cytochrome aa3-600 menaquinol oxidase (M00416)
F-type ATPase, prokaryotes and chloroplasts (M00157)
